Organism: Opisthocomus hoazin. Proteins placed by automatic annotation (unreviewed entries).

Other members. Genes: N306_09685 (A0A091W735)

Pathway: dopamine biosynthesis (catecholamine biosynthesis) in Opisthocomus hoazin.
